Organism: Mus musculus (translated from human by orthology)

Regulation collected from pathway and interaction resources:
- Pax8 (Paired box protein Pax-8) acts on [this gene product] [SPIKE; PMID 1508216, 9845675]
- Hhex (Hematopoietically-expressed homeobox protein Hhex) acts on [this gene product] [SPIKE; PMID 10871399]
- Tpo (Thyroid peroxidase) activates [this gene product] [SIGNOR; PMID 23349248]
- Signalling regulators without a cited paper, each inhibits [this gene product]: Ache, Il1b [Wang]
- Signalling regulators without a cited paper, each activates [this gene product]: Tgfb1 [Wang]
- Pax8 (Paired box protein Pax-8) activates (majority of sources) or inhibits [this gene product] [ARACNe-GTEx, DoRothEA-A, ExTRI, GEREDB, KEGG, NTNU.Curated, RegNetwork, SIGNOR, TFe, TRED, TRRUST, DoRothEA confidence A; PMID 10499522, 10698164, 10807057, 10871399, 11069301, 11145590, 11325833, 11453662, 11463576, 11786384, 1508216, 15718293, 16179407, 16613988, 17614769, 18437010, 19010321, 21833035, 7635972, 7737192, 8813721, 8869595, 9288908, 9396634, 9845675, 9882622]
- Nkx2-1 (Homeobox protein Nkx-2.1) induces transcription of [this gene product] [ExTRI, GEREDB, NTNU.Curated, Pavlidis2021; PMID 10499522, 10807057, 11149600, 11463576, 1448106, 15181011, 16179407, 16507635, 16627577, 1732732, 17980011, 21637535, 9845675]
- Foxe1 (Forkhead box protein E1) induces transcription of [this gene product] [ExTRI, NTNU.Curated; PMID 11580993, 1732732, 23675434, 7818505, 7989366]
- Apex1 (DNA repair nuclease/redox regulator APEX1) induces transcription of [this gene product] [ExTRI, SIGNOR; PMID 9813166]
- Ar (Androgen receptor) regulates transcription of [this gene product] [HTRIdb, JASPAR, ReMap, RegNetwork, TRED, DoRothEA confidence B; PMID 20610535]
- Creb1 (Cyclic AMP-responsive element-binding protein 1) induces transcription of [this gene product] [ExTRI, KEGG, NTNU.Curated, RegNetwork, TRED, DoRothEA confidence A; PMID 10976922]
- Foxp3 (Forkhead box protein P3) regulates transcription of [this gene product] [HTRIdb; PMID 20554955]
- Kcnip3 induces transcription of [this gene product] [ExTRI, NTNU.Curated, TRRUST, DoRothEA confidence D; PMID 15181011]
- Runx2 (Runt-related transcription factor 2) induces transcription of [this gene product] [ExTRI, NTNU.Curated, ReMap, DoRothEA confidence D; PMID 20375239]
- Tcf4 induces transcription of [this gene product] [ExTRI, NTNU.Curated; PMID 1840650]
- Binding partners, no direction known: Creb3 [KEGG]; F2 [KEGG]; Hspa5 [BioGRID, HINT, HPRD; PMID 10049727, 11294872]; [this gene product] [HINT, HPRD; PMID 11294872, 32025030, 35013249]; Ttf2 [KEGG]

Target: Tg
Identifier: O08710
Protein name: Thyroglobulin